Gut microbiome atlas model msp_0965: genome-scale metabolic model of unclassified Oscillibacter (metagenomic species pangenome msp_0965)
An automatically built model of a metagenomic species pangenome from the Human Gut Microbiome Atlas. It has no gene rules.

The model has 1272 reactions, 1314 metabolites and 0 genes. Metabolites by compartment: cytosol 1175, boundary 138, extracellularC 1.
The model file names no subsystems; reactions are grouped by the subsystem or pathway that their identifiers have in BiGG, VMH, KEGG or MetaCyc, so a group may be only a fragment of its pathway.

Subsystems (reactions, genes):
- Reactions with no subsystem: 372, 0
- Transport: 149, 0
- Exchange and demand reactions: 128, 0
- Purine metabolism: 56, 0
- Pyrimidine metabolism: 46, 0
- Cysteine and methionine metabolism: 23, 0
- Arginine and proline metabolism: 21, 0
- Glycine, serine and threonine metabolism: 20, 0
- Fatty acid biosynthesis: 17, 0
- Porphyrin and chlorophyll metabolism: 16, 0
- Terpenoid backbone biosynthesis: 16, 0
- Glycolysis / Gluconeogenesis: 15, 0
- Phenylalanine, tyrosine and tryptophan biosynthesis: 15, 0
- One carbon pool by folate: 14, 0
- Nicotinate and nicotinamide metabolism: 13, 0
- Alanine, aspartate and glutamate metabolism: 13, 0
- Aminoacyl-tRNA biosynthesis: 13, 0
- Amino sugar and nucleotide sugar metabolism: 12, 0
- Lysine biosynthesis: 11, 0
- Ubiquinone and other terpenoid-quinone biosynthesis: 11, 0
- Glycerophospholipid metabolism: 11, 0
- Glycerolipid metabolism: 11, 0
- Butanoate metabolism: 10, 0
- Peptidoglycan biosynthesis: 10, 0
- Drug metabolism - other enzymes: 10, 0
- Starch and sucrose metabolism: 9, 0
- Pantothenate and CoA biosynthesis: 9, 0
- Pyruvate metabolism: 9, 0
- Thiamine metabolism: 9, 0
- Propanoate metabolism: 9, 0
- Folate biosynthesis: 9, 0
- Pentose phosphate pathway: 8, 0
- Histidine metabolism: 7, 0
- Glutathione metabolism: 6, 0
- Glyoxylate and dicarboxylate metabolism: 6, 0
- Phenylalanine metabolism: 6, 0
- Pentose and glucuronate interconversions: 6, 0
- Riboflavin metabolism: 5, 0
- Tryptophan metabolism: 5, 0
- Vitamin B6 metabolism: 4, 0
- Fatty Acid Degradation: 4, 0
- Sulfur metabolism: 4, 0
- Sphingolipid metabolism: 4, 0
- Primary bile acid biosynthesis: 4, 0
- Selenocompound metabolism: 4, 0
- Lipopolysaccharide biosynthesis: 4, 0
- Nitrogen metabolism: 3, 0
- Methane metabolism: 3, 0
- Taurine and hypotaurine metabolism: 3, 0
- D-Glutamine and D-glutamate metabolism: 3, 0
- Streptomycin biosynthesis: 3, 0
- Cyanoamino acid metabolism: 3, 0
- Carbon fixation in photosynthetic organisms: 3, 0
- Citrate cycle (TCA cycle): 3, 0
- Valine, leucine and isoleucine degradation: 3, 0
- Fructose and mannose metabolism: 3, 0
- Ascorbate and aldarate metabolism: 3, 0
- Lipoic acid metabolism: 3, 0
- alpha-Linolenic acid metabolism: 3, 0
- Galactose metabolism: 2, 0
- D-Alanine metabolism: 2, 0
- Synthesis and degradation of ketone bodies: 2, 0
- Biotin metabolism: 2, 0
- Inositol phosphate metabolism: 2, 0
- L-idonate degradation: 2, 0
- Tyrosine metabolism: 2, 0
- Aminobenzoate degradation: 2, 0
- Styrene degradation: 2, 0
- Atrazine degradation: 2, 0
- Butirosin and neomycin biosynthesis: 2, 0
- Naphthalene degradation: 2, 0
- adenosylcobalamin biosynthesis II (aerobic): 2, 0
- glycine betaine biosynthesis IV (from glycine): 2, 0
- Chloroalkane and chloroalkene degradation: 2, 0
- (aminomethyl)phosphonate degradation: 1, 0
- pyruvate fermentation to acetate and lactate I: 1, 0
- superoxide radicals degradation: 1, 0
- Lysine degradation: 1, 0
- sorbitol biosynthesis II: 1, 0
- beta-alanine biosynthesis II: 1, 0
- Fatty acid elongation: 1, 0
- sedoheptulose bisphosphate bypass: 1, 0
- Benzoate degradation: 1, 0
- L-lysine biosynthesis I: 1, 0
- superpathway of seleno-compound metabolism: 1, 0
- Caprolactam degradation: 1, 0
- D-Arginine and D-ornithine metabolism: 1, 0
- lactose degradation II: 1, 0
- Phenylpropanoid biosynthesis: 1, 0
- Valine, leucine and isoleucine biosynthesis: 1, 0
- Chlorocyclohexane and chlorobenzene degradation: 1, 0
- poly(ribitol phosphate) wall teichoic acid biosynthesis I (B. subtilis): 1, 0
- acetyl-CoA fermentation to butanoate II: 1, 0
- Biosynthesis of ansamycins: 1, 0
- Biosynthesis of vancomycin group antibiotics: 1, 0
- Metabolism of xenobiotics by cytochrome P450: 1, 0
- long-chain fatty acid activation: 1, 0
- N-Glycan biosynthesis: 1, 0
- Ether lipid metabolism: 1, 0
- Glycosphingolipid biosynthesis - ganglio series: 1, 0
- Penicillin and cephalosporin biosynthesis: 1, 0
- Biosynthesis of unsaturated fatty acids: 1, 0
- enterobacterial common antigen biosynthesis: 1, 0
- superpathway of cytosolic glycolysis (plants), pyruvate dehydrogenase and TCA cycle: 1, 0
- superpathway of fatty acid biosynthesis II (plant): 1, 0
- superpathway of phospholipid biosynthesis I (bacteria): 1, 0
- 1,5-anhydrofructose degradation: 1, 0
- Phosphonate and phosphinate metabolism: 1, 0
- sulfide oxidation III (persulfide dioxygenase): 1, 0
- Limonene and pinene degradation: 1, 0
- Polyketide sugar unit biosynthesis: 1, 0
- ATP biosynthesis: 1, 0
- L-leucine degradation I: 1, 0

Biomass reaction Biomass_Bacteria: 54.613 H2O + 59.98 ATP + 0.001787 NAD + 4.5e-05 NADH + 0.000335 NADPH + 0.000112 NADP + 0.000168 CoA + 0.01128 NH3 + 0.000223 FAD + 0.000223 Pyridoxal phosphate + 0.000223 S-Adenosyl-L-methionine + 0.000279 Acetyl-CoA + 0.2557 L-Glutamate + 0.000223 Heme + 0.003008 Mn2+ + 0.5953 Glycine + 0.003008 Zn2+ + 0.4991 L-Alanine + 0.2091 GTP + 0.3334 L-Lysine + 0.2342 L-Aspartate + 0.000223 GSH + 0.00376 Sulfate + 0.2874 L-Arginine + 0.1298 CTP + 0.2557 L-Glutamine + 0.2097 L-Serine + 0.000223 TPP + 0.003008 Cu2+ + 0.1493 L-Methionine + 0.1401 UTP + 0.004512 Ca2+ + 0.05523 L-Tryptophan + 0.18 L-Phenylalanine + 0.134 L-Tyrosine + 3.1e-05 Malonyl-CoA + 9.8e-05 Succinyl-CoA + 0.08899 L-Cysteine + 0.000223 Tetrahydrofolate + 0.004512 Cl- + 0.4378 L-Leucine + 0.02481 dATP + 0.03327 Putrescine + 0.0921 L-Histidine + 0.000223 5-10-Methylenetetrahydrofolate + 0.2148 L-Proline + 0.2342 L-Asparagine + 0.003008 Co2+ + 0.4119 L-Valine + 0.2465 L-Threonine + 0.000223 10-Formyltetrahydrofolate + 0.000223 Chorismate + 0.000223 Riboflavin + 0.02561 dGTP + 0.007519 Mg + 0.006744 Spermidine + 0.2823 L-Isoleucine + 0.000223 5-Methyltetrahydrofolate + 0.02561 dCTP + 0.02481 TTP + 0.000223 Siroheme + 5.5e-05 Bactoprenyl diphosphate + 0.006767 Fe2+ + 0.006767 fe3 + 0.001345 two linked disacharide tripeptide murein units (uncrosslinked, middle of chain) + 0.000605 two disacharide linked murein units, tripeptide crosslinked tetrapeptide (A2pm->D-ala) (middle of chain) + 0.005381 two linked disacharide tetrapeptide murein units (uncrosslinked, middle of chain) + 0.005448 two disacharide linked murein units, tetrapeptide corsslinked tetrapeptide (A2pm->D-ala) (middle of chain) + 0.000673 three disacharide linked murein units (tetrapeptide crosslinked tetrapeptide (A2pm->D-ala) & tetrapeptide corsslinked tetrapeptide (A2pm->D-ala)) (middle of chain) => 59.81 ADP + 58.8062 Phosphate + 0.7498 PPi + 59.81 H+ + Biomass